1891186.3 (emmamglass/ProbioticsAndWomensHealth): Sulfur metabolism
Organism: Vibrio aphrogenes
8 reactions and 16 genes.
The model file names no subsystems; reactions are grouped by the subsystem or pathway that their identifiers have in BiGG, VMH, KEGG or MetaCyc, so a group may be only a fragment of its pathway.
The model names genes by KEGG entries, such as vni:VIBNI_A3505. These are probably homologs, not this organism's own genes.

1. Phosphoadenylyl-Sulfate Reductase (Thioredoxin), EC 1.8.4.8
   3-phosphoadenylylsulfate + trdrd <=> Adenosine 3-5-bisphosphate + Sulfite + H+ + trdox  (cytosol)
   Genes: vni:VIBNI_A3505

2. Sulfite:ferricytochrome-c oxidoreductase, EC 1.8.2.1
   H2O + Sulfite + 2 Cytochrome c3+ <=> Sulfate + 3 H+ + 2 Cytochrome c2+  (cytosol)
   Genes: bju:BJ6T_21310

3. hydrogen-sulfide:flavocytochrome c oxidoreductase, EC 1.8.2.3
   H2S + 2 Cytochrome c3+ <=> S + H+ + 2 Cytochrome c2+  (cytosol)
   Genes: pbh:AAW51_0344 or ahd:AI20_05635

4. thiosulfate:cyanide sulfurtranserase, EC 2.8.1.1
   HCN + H2S2O3 <=> Thiocyanate + H+ + Sulfite  (cytosol)
   Genes: mara:D0851_11880 or vpa:VP2952 or nik:F5I99_08585 or frc:KX01_414

5. alkanesulfonate, reduced-FMN:oxygen oxidoreductase, EC 1.14.14.5
   Alkanesulfonate + O2 + FMNH2 <=> H2O + FMN + Sulfite + RCHO  (cytosol)
   Genes: pam:PANA_1376

6. dimethyl sulfide:menaquinone oxidoreductase, EC 1.8.5.3
   Methyl sulfide + mql7 + H2O <=> DMSO + Menaquinol  (cytosol)
   Genes: baci:B1NLA3E_19170 or vfu:vfu_B00893 or vpa:VP1447 or vpa:VP1448 or ppr:PBPRB0330

7. 3'-Phospho-5'-Adenylyl Sulfate 3'-Phosphohydrolase, EC 3.1.3.7
   H2O + 3-phosphoadenylylsulfate => Phosphate + APS  (cytosol)
   Genes: vag:N646_2333 or bpj:B2904_orf1700

8. L-Homocysteine Hydrogen-Sulfide-Lyase (Deaminating; 2-Oxobutanoate-Forming), EC 4.4.1.2
   H2O + Homocysteine => NH3 + H+ + 2-Oxobutyrate + H2S  (cytosol)